TRNA-queuosine biosynthesis in Mobilisporobacter senegalensis

Class: tRNA modification. Proteins placed by automatic annotation (unreviewed entries).

Member: preQ1 synthase (EC 1.7.1.13). Genes: queF (EDD66_1233, A0A3N1X566)
  7-aminomethyl-7-carbaguanine + 2 NADP(+) = 7-cyano-7-carbaguanine + 2 NADPH + 3 H(+) [RHEA:13409]
Member: tRNA-guanosine(34) preQ1 transglycosylase (EC 2.4.2.29). Genes: tgt (EDD66_11110, A0A3N1XEV5)
  7-aminomethyl-7-carbaguanine + guanosine(34) in tRNA = 7-aminomethyl-7-carbaguanosine(34) in tRNA + guanine [RHEA:24104]
Member: S-adenosylmethionine:tRNA ribosyltransferase-isomerase (EC 2.4.99.17). Genes: queA (EDD66_10786, A0A3N1XQ04)
  7-aminomethyl-7-carbaguanosine(34) in tRNA + S-adenosyl-L-methionine = epoxyqueuosine(34) in tRNA + adenine + L-methionine + 2 H(+) [RHEA:32155]
Member: epoxyqueuosine reductase (EC 1.17.99.6). Genes: queH (EDD66_108131, A0A3N1XI72)
  epoxyqueuosine(34) in tRNA + AH2 = queuosine(34) in tRNA + A + H2O [RHEA:32159]
